Pathway: Glycolysis / Gluconeogenesis - Bufo bufo (common toad)
KEGG pathway bbuf00010
Organism: Bufo bufo (common toad) (Eukaryotes > Animals > Amphibians > Anura)
Projected from a reference pathway through KEGG orthologs, so not all of it need apply to this organism.
Class: Metabolism > Carbohydrate metabolism

Glycolysis is the process of converting glucose into pyruvate and generating small amounts of ATP (energy) and NADH (reducing power). It is a central pathway that produces important precursor metabolites: six-carbon compounds of glucose-6P and fructose-6P and three-carbon compounds of glycerone-P, glyceraldehyde-3P, glycerate-3P, phosphoenolpyruvate, and pyruvate. Acetyl-CoA, another important precursor metabolite, is produced by oxidative decarboxylation of pyruvate. When the enzyme genes of this pathway are examined in completely sequenced genomes, the reaction steps of three-carbon compounds from glycerone-P to pyruvate form a conserved core module, which is found in almost all organisms and which sometimes contains operon structures in bacterial genomes. Gluconeogenesis is a synthesis pathway of glucose from noncarbohydrate precursors. It is essentially a reversal of glycolysis with minor variations of alternative paths.

[Glycolysis (Embden-Meyerhof pathway), glucose => pyruvate (module M00001, complete in this genome)]
1. alpha-D-Glucose => alpha-D-Glucose 6-phosphate. ATP + alpha-D-Glucose <=> ADP + alpha-D-Glucose 6-phosphate (R01786, EC 2.7.1.1, 2.7.1.2). Catalysed by hexokinase: HK3 (120978505), 120986084, HK1 (121005355), 121005356; glucokinase: GCK (120986169). Alternatively: alpha-D-Glucose + ADP <=> alpha-D-Glucose 6-phosphate + AMP (R09085, EC 2.7.1.147). Catalysed by ADP-dependent glucokinase: ADPGK (120985634), 120998754.
2. alpha-D-Glucose 6-phosphate <=> D-Fructose 6-phosphate (R13199, EC 5.3.1.9). Catalysed by glucose-6-phosphate isomerase: GPI (120980371).
3. D-Fructose 6-phosphate => D-Fructose 1,6-bisphosphate. ATP + D-Fructose 6-phosphate <=> ADP + D-Fructose 1,6-bisphosphate (R00756, EC 2.7.1.11). Catalysed by 6-phosphofructokinase 1: 120996147, PFKP (121002790), PFKL (121007425).
4. D-Fructose 1,6-bisphosphate <=> Glycerone phosphate + D-Glyceraldehyde 3-phosphate (R01068, EC 4.1.2.13). Catalysed by fructose-bisphosphate aldolase, class I: ALDOC (120994693), ALDOB (121004124), ALDOA (121007439).
5. Glycerone phosphate <=> D-Glyceraldehyde 3-phosphate. D-Glyceraldehyde 3-phosphate <=> Glycerone phosphate (R01015, EC 5.3.1.1). Catalysed by triosephosphate isomerase (TIM): TPI1 (121004199).
6. D-Glyceraldehyde 3-phosphate <=> 3-Phospho-D-glyceroyl phosphate. D-Glyceraldehyde 3-phosphate + Orthophosphate + NAD+ <=> 3-Phospho-D-glyceroyl phosphate + NADH + H+ (R01061, EC 1.2.1.12). Catalysed by glyceraldehyde 3-phosphate dehydrogenase (phosphorylating): GAPDH (121004906).
7. 3-Phospho-D-glyceroyl phosphate <=> 3-Phospho-D-glycerate. ATP + 3-Phospho-D-glycerate <=> ADP + 3-Phospho-D-glyceroyl phosphate (R01512, EC 2.7.2.3). Catalysed by phosphoglycerate kinase: 120977372.
8. 3-Phospho-D-glycerate <=> 2-Phospho-D-glycerate. 2-Phospho-D-glycerate <=> 3-Phospho-D-glycerate (R01518, EC 5.4.2.11). Catalysed by 2,3-bisphosphoglycerate-dependent phosphoglycerate mutase: PGAM2 (120986189), PGAM1 (121003429); bisphosphoglycerate/phosphoglycerate mutase: BPGM (121007153).
9. 2-Phospho-D-glycerate <=> Phosphoenolpyruvate. 2-Phospho-D-glycerate <=> Phosphoenolpyruvate + H2O (R00658, EC 4.2.1.11). Catalysed by enolase 1/2/3: 120986650, 120990556, ENO1 (120997258); enolase 4: ENO4 (121004350).
10. Phosphoenolpyruvate => Pyruvate. ATP + Pyruvate <=> ADP + Phosphoenolpyruvate (R00200, EC 2.7.1.40). Catalysed by pyruvate kinase: PKM (120985631).

[Gluconeogenesis, oxaloacetate => fructose-6P (module M00003, complete in this genome)]
1. Oxaloacetate => Phosphoenolpyruvate. GTP + Oxaloacetate <=> GDP + Phosphoenolpyruvate + CO2 (R00431, EC 4.1.1.32). Catalysed by phosphoenolpyruvate carboxykinase (GTP): PCK2 (120989053), PCK1 (121004736). Alternatively: ITP + Oxaloacetate <=> IDP + Phosphoenolpyruvate + CO2 (R00726, EC 4.1.1.32). Catalysed by phosphoenolpyruvate carboxykinase (GTP): PCK2, PCK1.
2. Phosphoenolpyruvate <=> 2-Phospho-D-glycerate. Reaction R00658 (120986650, 120990556, ENO1, ENO4), as in step 9 of module M00001.
3. 2-Phospho-D-glycerate <=> 3-Phospho-D-glycerate. Reaction R01518 (PGAM2, PGAM1, BPGM), as in step 8 of module M00001.
4. 3-Phospho-D-glycerate <=> 3-Phospho-D-glyceroyl phosphate. Reaction R01512 (120977372), as in step 7 of module M00001.
5. 3-Phospho-D-glyceroyl phosphate <=> D-Glyceraldehyde 3-phosphate. Reaction R01061 (GAPDH), as in step 6 of module M00001.
6. D-Glyceraldehyde 3-phosphate <=> Glycerone phosphate. Reaction R01015 (TPI1), as in step 5 of module M00001.
7. Glycerone phosphate + D-Glyceraldehyde 3-phosphate <=> D-Fructose 1,6-bisphosphate. Reaction R01068 (ALDOC, ALDOB, ALDOA), as in step 4 of module M00001.
8. D-Fructose 1,6-bisphosphate => D-Fructose 6-phosphate. D-Fructose 1,6-bisphosphate + H2O <=> D-Fructose 6-phosphate + Orthophosphate (R00762, EC 3.1.3.11). Catalysed by fructose-1,6-bisphosphatase I: 120989102, 120989103.

[Pyruvate oxidation, pyruvate => acetyl-CoA (module M00307, complete in this genome)]
1. Pyruvate + Thiamin diphosphate => 2-(alpha-Hydroxyethyl)thiamine diphosphate. Pyruvate + Thiamin diphosphate <=> 2-(alpha-Hydroxyethyl)thiamine diphosphate + CO2 (R00014, EC 1.2.4.1). Catalysed by pyruvate dehydrogenase E1 component subunit alpha: PDHA1 (120994847); pyruvate dehydrogenase E1 component subunit beta: PDHB (120979107).
2. 2-(alpha-Hydroxyethyl)thiamine diphosphate + Enzyme N6-(lipoyl)lysine <=> [Dihydrolipoyllysine-residue acetyltransferase] S-acetyldihydrolipoyllysine + Thiamin diphosphate (R03270, EC 1.2.4.1). Catalysed by pyruvate dehydrogenase E1 component subunit alpha: PDHA1; pyruvate dehydrogenase E1 component subunit beta: PDHB.
3. [Dihydrolipoyllysine-residue acetyltransferase] S-acetyldihydrolipoyllysine <=> Acetyl-CoA + Enzyme N6-(dihydrolipoyl)lysine. Acetyl-CoA + Enzyme N6-(dihydrolipoyl)lysine <=> CoA + [Dihydrolipoyllysine-residue acetyltransferase] S-acetyldihydrolipoyllysine (R02569, EC 2.3.1.12). Catalysed by pyruvate dehydrogenase E2 component (dihydrolipoyllysine-residue acetyltransferase): DLAT (120996438).
- Alternative to steps 1-3: Pyruvate => Acetyl-CoA. Pyruvate + CoA + NAD+ <=> Acetyl-CoA + CO2 + NADH + H+ (R00209, EC 1.2.1.104). Catalysed by pyruvate dehydrogenase E1 component subunit alpha: PDHA1; pyruvate dehydrogenase E1 component subunit beta: PDHB; dihydrolipoyl dehydrogenase: DLD (120982375); pyruvate dehydrogenase E2 component (dihydrolipoyllysine-residue acetyltransferase): DLAT.
4. Enzyme N6-(dihydrolipoyl)lysine <=> Enzyme N6-(lipoyl)lysine. Enzyme N6-(dihydrolipoyl)lysine + NAD+ <=> Enzyme N6-(lipoyl)lysine + NADH + H+ (R07618, EC 1.8.1.4). Catalysed by dihydrolipoyl dehydrogenase: DLD.

[Further reactions]
- alpha-D-Glucose <=> beta-D-Glucose (R01602, EC 5.1.3.3). Catalysed by aldose 1-epimerase: GALM (120998766).
- beta-D-Glucose => beta-D-Glucose 6-phosphate. ATP + beta-D-Glucose <=> ADP + beta-D-Glucose 6-phosphate (R01600, EC 2.7.1.1, 2.7.1.2). Catalysed by hexokinase: HK3, 120986084, HK1, 121005356; glucokinase: GCK.
- beta-D-Glucose <=> beta-D-Glucose 6-phosphate. beta-D-Glucose + ADP <=> beta-D-Glucose 6-phosphate + AMP (R09086, EC 2.7.1.147). Catalysed by ADP-dependent glucokinase: ADPGK, 120998754.
- alpha-D-Glucose 6-phosphate => alpha-D-Glucose. alpha-D-Glucose 6-phosphate + H2O <=> alpha-D-Glucose + Orthophosphate (R01788, EC 3.1.3.9). Catalysed by glucose-6-phosphatase: G6PC1 (121005084), 121005085, 121005086, G6PC3 (121005962).
- alpha-D-Glucose 6-phosphate <=> beta-D-Glucose 6-phosphate (R02739, EC 5.3.1.9). Catalysed by glucose-6-phosphate isomerase: GPI.
- alpha-D-Glucose 6-phosphate <=> beta-D-Fructose 6-phosphate (R02740, EC 5.3.1.9). Catalysed by glucose-6-phosphate isomerase: GPI.
- 3-Phospho-D-glyceroyl phosphate <=> 2,3-Bisphospho-D-glycerate (R01662, EC 5.4.2.4). Catalysed by bisphosphoglycerate/phosphoglycerate mutase: BPGM.
- 2,3-Bisphospho-D-glycerate <=> 3-Phospho-D-glycerate. 2,3-Bisphospho-D-glycerate + Protein histidine <=> 3-Phospho-D-glycerate + Protein N(tau)-phospho-L-histidine (R01516, EC 5.4.2.11). Catalysed by bisphosphoglycerate/phosphoglycerate mutase: BPGM.
- 2,3-Bisphospho-D-glycerate => 2-Phospho-D-glycerate. 2,3-Bisphospho-D-glycerate + H2O <=> 2-Phospho-D-glycerate + Orthophosphate (R09532, EC 3.1.3.80). Catalysed by multiple inositol-polyphosphate phosphatase / 2,3-bisphosphoglycerate 3-phosphatase: MINPP1 (121004675).
- Acetate => Acetyl-CoA. ATP + Acetate + CoA <=> AMP + Diphosphate + Acetyl-CoA (R00235, EC 6.2.1.1). Catalysed by acetyl-CoA synthetase: ACSS1 (120998809), 121001109, ACSS2 (121003255).
- Acetaldehyde <=> Acetate. Acetaldehyde + NAD+ + H2O <=> Acetate + NADH + H+ (R00710, EC 1.2.1.3). Catalysed by aldehyde dehydrogenase (NAD+): ALDH2 (120988567), ALDH1B1 (120991559), ALDH3A2 (120995465), ALDH16A1 (121001825); aldehyde dehydrogenase family 9 member A1: ALDH9A1 (120990494); aldehyde dehydrogenase family 7 member A1: ALDH7A1 (120988479).
- Acetaldehyde <=> Acetate. Acetaldehyde + NADP+ + H2O <=> Acetate + NADPH + H+ (R00711, EC 1.2.1.5). Catalysed by aldehyde dehydrogenase (NAD(P)+): 120982835.
- (S)-Lactate <=> Pyruvate. (S)-Lactate + NAD+ <=> Pyruvate + NADH + H+ (R00703, EC 1.1.1.27). Catalysed by L-lactate dehydrogenase: 120980599, 121007479.
- Ethanol <=> Acetaldehyde. Ethanol + NADP+ <=> Acetaldehyde + NADPH + H+ (R00746, EC 1.1.1.2). Catalysed by alcohol dehydrogenase (NADP+): AKR1A1 (120979433).
- Ethanol <=> Acetaldehyde. Ethanol + NAD+ <=> Acetaldehyde + NADH + H+ (R00754, EC 1.1.1.1). Catalysed by S-(hydroxymethyl)glutathione dehydrogenase / alcohol dehydrogenase: ADH5 (120989832); alcohol dehydrogenase 1/7: 120989837, 120989838, 120989839, 120989840, 120989841, 120989842, 120989843, 120989846, 120989847, 120991693, 120991694.
- D-Glucose 1-phosphate <=> alpha-D-Glucose 6-phosphate (R00959, EC 5.4.2.2). Catalysed by phosphoglucomutase: PGM1 (120978527); phosphoglucomutase / phosphopentomutase: PGM2 (120990280).

[Compounds on the reference map, across all species]
Pyruvate; Acetyl-CoA; D-Glucose; Acetate; Oxaloacetate; Thiamin diphosphate; Phosphoenolpyruvate; Acetaldehyde; D-Fructose 6-phosphate; D-Glucose 1-phosphate; Glycerone phosphate; D-Glyceraldehyde 3-phosphate; (S)-Lactate; 3-Phospho-D-glycerate; beta-D-Glucose; 3-Phospho-D-glyceroyl phosphate; alpha-D-Glucose; D-Fructose 1,6-bisphosphate; Ethanol; 2-Phospho-D-glycerate; alpha-D-Glucose 6-phosphate; 2,3-Bisphospho-D-glycerate; beta-D-Glucose 6-phosphate; Salicin; 2-(alpha-Hydroxyethyl)thiamine diphosphate; Arbutin; Arbutin 6-phosphate; Salicin 6-phosphate; Enzyme N6-(lipoyl)lysine; Enzyme N6-(dihydrolipoyl)lysine; [Dihydrolipoyllysine-residue acetyltransferase] S-acetyldihydrolipoyllysine

[Modules complete in this genome]
- Glycolysis, core module involving three-carbon compounds (M00002)
- Gluconeogenesis, oxaloacetate => fructose-6P (M00003)
- Glycolysis (Embden-Meyerhof pathway), glucose => pyruvate (M00001)
- Pyruvate oxidation, pyruvate => acetyl-CoA (M00307)

[Related pathways]
- Citrate cycle (TCA cycle); Pentose phosphate pathway; Starch and sucrose metabolism; Pyruvate metabolism; Propanoate metabolism
